Organism: Lupinus albus
Source: MapMan bin assignment (PLAZA 5.0)

Genes assigned to this bin (1):
- Lalb_Chr24g0396431

MapMan bin: External stimuli response > light > UV-A/blue light > phototropin-mediated photoperception > regulator kinase (BLUS)
Identifier: 26.1.2.2.2
Parent bin: External stimuli response > light > UV-A/blue light > phototropin-mediated photoperception
